Cobalamin transport and metabolism - Maribacter hydrothermalis
KEGG pathway mart04980
Organism: Maribacter hydrothermalis (Prokaryotes > Bacteria > Bacteroidota > Maribacter)
Genes are placed on KEGG's reference pathway by orthology. The organism may not use every step.
Class: Organismal Systems > Digestive system

[Interactions and regulation (reference wiring, genes placed by orthology)]
- BTR34_13730 [MMAB] activates Cob(II)alamin by binding.
- Cobamide coenzyme activates BTR34_09705 [MUT]/BTR34_09710 [MUT].
- Cobamide coenzyme binds BTR34_13560 [MMAA].
- BTR34_13560 [MMAA] binds BTR34_09705 [MUT]/BTR34_09710 [MUT].

[Genes]
- BTR34_13730: ATP:cob(I)alamin adenosyltransferase [K00798; EC 2.5.1.17]
- BTR34_13560: ATPase/protein kinase [K07588; EC 3.6.5.-]
- BTR34_09705: methylmalonyl-CoA mutase [K01847; EC 5.4.99.2]
- BTR34_09710: methylmalonyl-CoA mutase [K01847; EC 5.4.99.2]
- BTR34_04390: methionine synthase [K00548; EC 2.1.1.13]
- BTR34_04395: 5-methyltetrahydrofolate--homocysteine methyltransferase [K00548; EC 2.1.1.13]
